Artificial reactions in Haemonchus contortus
Subsystem of Haecon_GEMv03_fromWorm (haecon-GEM), a genome-scale metabolic model of Haemonchus contortus. It holds 18 reactions.

- NADP+ [cytosol] + NADPH [nucleus] ⇌ NADP+ [nucleus] + NADPH [cytosol]. MAR09725, no gene assigned.
- 11-cis-retinol [cytosol] + 18-hydroxy-all-trans-retinoate [cytosol] + 18-hydroxy-all-trans-retinoate [endoplasmic reticulum] + 4-hydroxyvitamin A1 [cytosol] + 4-hydroxyvitamin A1 [endoplasmic reticulum] + 4-OH-13-cis-retinal [cytosol] + 4-OH-13-cis-retinal [endoplasmic reticulum] + 4-OH-retinal [cytosol] + 4-OH-retinal [endoplasmic reticulum] + 4-oxo-13-cis-retinoate [endoplasmic reticulum] + 4-oxo-9-cis-retinal [cytosol] + 4-oxo-9-cis-retinal [endoplasmic reticulum] + 4-oxo-9-cis-retinoyl-beta-glucuronide [cytosol] + 4-oxo-9-cis-retinoyl-beta-glucuronide [endoplasmic reticulum] + 4-oxo-all-trans-retinoate [cytosol] + 4-oxo-all-trans-retinoate [endoplasmic reticulum] + 4-oxoretinol [cytosol] + 5,8-epoxy-13-cis-retinoate [cytosol] + 9-cis-retinol [cytosol] + N-retinylidene-N-retinylethanolamine [cytosol] → vitamin A derivatives [cytosol]. MAR00023, no gene assigned.
- [protein]-N6-(lipoyl)lysine [cytosol] + biotin [cytosol] + CoA [cytosol] + cobamide-coenzyme [mitochondria] + cytochrome-C [mitochondria] + FADH2 [cytosol] + L-carnitine [cytosol] + NADH [cytosol] + NADPH [cytosol] + riboflavin [cytosol] + tetrahydrobiopterin [cytosol] + THF [cytosol] + ubiquinol [mitochondria] + 0.1 vitamin A derivatives [cytosol] + 0.1 vitamin D derivatives [cytosol] + 0.1 vitamin E derivatives [cytosol] → cofactors and vitamins [cytosol]. MAR00022, no gene assigned.
- alanine [cytosol] + arginine [cytosol] + asparagine [cytosol] + aspartate [cytosol] + cholesterol [cytosol] + cholesterol-ester pool [endoplasmic reticulum] + CL pool [cytosol] + cysteine [cytosol] + DNA [nucleus] + DNA-5-methylcytosine [nucleus] + glutamate [cytosol] + glutamine [cytosol] + glycine [cytosol] + histidine [cytosol] + isoleucine [cytosol] + leucine [cytosol] + lipid droplet [cytosol] + lysine [cytosol] + methionine [cytosol] + phenylalanine [cytosol] + phosphatidate-LD-TAG pool [cytosol] + PI pool [cytosol] + proline [cytosol] + RNA [cytosol] + serine [cytosol] + SM pool [cytosol] + threonine [cytosol] + tryptophan [cytosol] + tyrosine [cytosol] + valine [cytosol] + glycogen [cytosol] + cofactors and vitamins [cytosol] → biomass [cytosol]. MAR00021, no gene assigned.
- 0.0031466 1,2-diacylglycerol-LD-TAG pool [cytosol] + 0.0012642 2-lysolecithin pool [cytosol] + 0.11871 alanine [cytosol] + 0.0009274 arginine [cytosol] + 0.012056 asparagine [cytosol] + 0.69277 aspartate [cytosol] + 0.0082708 cholesterol [cytosol] + 0.0065713 cholesterol-ester pool [endoplasmic reticulum] + 0.00057356 CL pool [cytosol] + 0.0012056 cysteine [cytosol] + 0.007581 DNA [nucleus] + 0.16786 glutamate [cytosol] + 0.19104 glutamine [cytosol] + 0.13911 glycine [cytosol] + 0.028749 histidine [cytosol] + 0.0037096 isoleucine [cytosol] + 0.011129 leucine [cytosol] + 0.009274 lysine [cytosol] + 0.0018548 methionine [cytosol] + 0.017171 PC-LD pool [cytosol] + 0.020051 PE-LD pool [cytosol] + 0.0037096 phenylalanine [cytosol] + 0.016414 phosphatidate-LD-TAG pool [cytosol] + 0.0030972 PI pool [cytosol] + 0.017992 proline [cytosol] + 0.005891 PS-LD pool [cytosol] + 0.0308145 RNA [cytosol] + 0.037096 serine [cytosol] + 0.0024143 SM pool [cytosol] + 0.027482 TAG-LD pool [cytosol] + 0.020403 threonine [cytosol] + 0.0009274 tryptophan [cytosol] + 0.0055644 tyrosine [cytosol] + 0.012056 valine [cytosol] + 0.26551 glycogen [cytosol] + 0.001 cofactors and vitamins [cytosol] + 0.0038601 1-acylglycerol-3P pool [cytosol] → biomass [cytosol]. HMR Biomass Renal Cancer Reaction (EC 2.5.1.18), no gene assigned. Closed in the default model.
- 24-oxo-1alpha,23,25-trihydroxyvitamin D3 [cytosol] + 24-oxo-1alpha,23,25-trihydroxyvitamin D3 [mitochondria] + 25-hydroxyvitamin D3-26,23-lactone [cytosol] + 25-hydroxyvitamin D3-26,23-lactone [mitochondria] → vitamin D derivatives [cytosol]. MAR00033, no gene assigned.
- 3-carboxy-alpha-chromanol + gamma-CEHC-glucuronide → vitamin E derivatives in the cytosol. MAR00034, no gene assigned.
- (1aalpha,2beta,3alpha,11calpha)-1a,2,3,11c-tetrahydro-6,11-dimethylbenzo[6,7]phenanthro[3,4-b]oxirene-2,3-diol [cytosol] + (1R)-hydroxy-(2R)-glutathionyl-1,2-dihydronaphthalene [cytosol] + (1S)-hydroxy-(2S)-glutathionyl-1,2-dihydronaphthalene [cytosol] + 1,2-dihydroxy-3,4-epoxy-1,2,3,4-tetrahydronaphthalene [cytosol] + 1,2-naphthoquinone [cytosol] + 1,4-naphthoquinone [cytosol] + 1-naphthylamine [cytosol] + 1-nitro-5,6-dihydroxy-dihydronaphthalene [cytosol] + 1-nitro-5-glutathionyl-6-hydroxy-5,6-dihydronaphthalene [cytosol] + 1-nitro-5-hydroxy-6-glutathionyl-5,6-dihydronaphthalene [cytosol] + 1-nitro-7-glutathionyl-8-hydroxy-7,8-dihydronaphthalene [cytosol] + 1-nitro-7-hydroxy-8-glutathionyl-7,8-dihydronaphthalene [cytosol] + 2,2-dichloro-1,1-ethanediol [cytosol] + 2,3-dihydro-2-S-glutathionyl-3-hydroxy bromobenzene [cytosol] + 2-bromophenol [cytosol] + 3,4-dihydro-3-hydroxy-4-S-glutathionyl bromobenzene [cytosol] + 3-succinoylpyridine [cytosol] + 4-(methylnitrosamino)-1-(1-oxido-3-pyridinyl)-1-butanone [cytosol] + 4-(methylnitrosamino)-1-(3-pyridyl)-1-butanol glucuronide [cytosol] + 4-(methylnitrosamino)-1-(3-pyridyl-N-oxide)-1-butanol [cytosol] + 4,5-dihydro-4-hydroxy-5-S-glutathionyl-benzo[a]pyrene [cytosol] + 4-bromo-3,5-cyclohexadiene-1,2-dione [cytosol] + 6-[2,3-dihydroxy-1-(hydroxymethyl)propyl]-1,2-dihydro-7-hydroxy-9-methoxy-cyclopenta[c][1]benzopyran-3,4-dione [cytosol] + 7,8-dihydro-7-hydroxy-8-S-glutathionyl-benzo[a]pyrene [cytosol] + 7-hydroxymethyl-12-methylbenz[a]anthracene sulfate [cytosol] + 9-hydroxybenzo[a]pyrene-4,5-oxide [cytosol] + aflatoxin B1-endo-8,9-epoxide [cytosol] + aflatoxin B1-exo-8,9-epoxide-GSH [cytosol] + aflatoxin M1-8,9-epoxide [cytosol] + aflatoxin Q1 [cytosol] + benzo[a]pyrene-7,8-dihydrodiol-9,10-oxide [cytosol] + dichloroacetate [cytosol] + gamma-hydroxy-3-pyridinebutanoate [cytosol] + 2 hydrobromic acid [cytosol] + hydrochloride [cytosol] + nitrogen [cytosol] + NNAL-N-glucuronide [cytosol] + N-nitrosomethanamine [cytosol] + S-(1,2-dichlorovinyl)glutathione [cytosol] + S-(2,2-dichloro-1-hydroxy)ethyl glutathione [cytosol] + S-(2-hydroxyethyl)glutathione [cytosol] + trans-5,6-dihydro-5,6-dihydroxy-7,12-dimethylbenz[a]anthracene [cytosol] + trichloroethanol glucuronide [cytosol] → xenobiotics [extracellular]. MAR00035, no gene assigned.
- (11R)-HPETE [cytosol] + (13E)-11alpha-hydroxy-9,15-dioxoprost-13-enoate [cytosol] + (13E)-tetranor-16-carboxy-LTE4 [peroxisome] + (18R)-HEPE [cytosol] + 10,11-dihydro-12R-hydroxy-LTC4 [cytosol] + 10,11-dihydro-12R-hydroxy-LTC4 [mitochondria] + 10,11-dihydro-12R-hydroxy-LTC4 [peroxisome] + 10-HETE [cytosol] + 10-HETE [endoplasmic reticulum] + 10-hydroxy-octadec-(12Z)-enoate-9-beta-D-glucuronide [cytosol] + 10-hydroxy-octadec-(12Z)-enoate-9-beta-D-glucuronide [endoplasmic reticulum] + 11,12,15-THETA [cytosol] + 11,12-DHET [cytosol] + 11,12-dihydroxy-(5E,7E,9E,14Z)-eicosatetraenoate [cytosol] + 11,14,15-THETA [cytosol] + 11,15-cyclo-8,12,14-trihydroxy-(5Z,9E)-eicosadienoic acid [cytosol] + 11beta-hydroxyandrost-4-ene-3,17-dione [cytosol] + 11beta-hydroxyandrost-4-ene-3,17-dione [mitochondria] + 11beta-hydroxyandrost-4-ene-3,17-dione [endoplasmic reticulum] + 11-dehydro-thromboxane B2 [cytosol] + 11-HETE [cytosol] + 11-HpODE [cytosol] + 11-trans-LTE4 [cytosol] + 12(R)-HPETE [cytosol] + 12(S)-HHT [cytosol] + 12,20-diHETE [cytosol] + 12,20-diHETE [endoplasmic reticulum] + 12,20-dioxo-LTB4 [cytosol] + 12-epi-LTB4 [cytosol] + 12-hetre [cytosol] + 12-hydroperoxyeicosatetraenoate-glyceryl-ester [cytosol] + 12-hydroxy-13-O-D-glucuronoside-octadec-(9Z)-enoate [cytosol] + 12-hydroxy-13-O-D-glucuronoside-octadec-(9Z)-enoate [endoplasmic reticulum] + 12-hydroxy-arachidonate [endoplasmic reticulum] + 12-O-D-glucuronoside-13-hydroxyoctadec-(9Z)-enoate [cytosol] + 12-O-D-glucuronoside-13-hydroxyoctadec-(9Z)-enoate [endoplasmic reticulum] + 12-oxo-10,11-dihydro-20-COOH-LTB4 [cytosol] + 12-oxo-10,11-dihydro-20-COOH-LTB4 [endoplasmic reticulum] + 12-oxo-c-LTB3 [endoplasmic reticulum] + 12-oxoETE [cytosol] + 13(S)-HODE [cytosol] + 13,14-dihydro-15-keto-PGD2 [cytosol] + 13,14-dihydro-lipoxin A4 [cytosol] + 13-cis-retinoyl-beta-D-glucuronide [endoplasmic reticulum] + 13-HETE [cytosol] + 14,15-DHET [cytosol] + 14,15-EET [endoplasmic reticulum] + 15(S)-HEPE [cytosol] + 15(S)-HETrE [cytosol] + 15-deoxy-delta-12,14-PGD2 [cytosol] + 15-deoxy-delta-12,14-PGJ2 [cytosol] + 15-deoxy-PGD2 [cytosol] + 15-epi-lipoxin A4 [cytosol] + 15-epi-lipoxin A4 [peroxisome] + 15-epi-lipoxin A4 [endoplasmic reticulum] + 15-epi-lipoxin A5 [cytosol] + 15-epi-lipoxin A5 [peroxisome] + 15-epi-lipoxin A5 [endoplasmic reticulum] + 15-epi-lipoxin B4 [cytosol] + 15-epi-lipoxin B4 [peroxisome] + 15-epi-lipoxin B4 [endoplasmic reticulum] + 15-epi-lipoxin B5 [cytosol] + 15-epi-lipoxin B5 [peroxisome] + 15-epi-lipoxin B5 [endoplasmic reticulum] + 15-keto-prostaglandin F2alpha [cytosol] + 15-oxo-prostaglandin E2-glyceryl ester [cytosol] + 16(R)-HETE [cytosol] + 16,18-oxo-18-CoA-dinor-LTE4 [peroxisome] + 17-HETE [cytosol] + 18-COOH-LTB4 [mitochondria] + 18-COOH-LTE4 [peroxisome] + 18-HETE [cytosol] + 18-hydroxy-arachidonate [endoplasmic reticulum] + 19(S)-HETE [cytosol] + 20-hydroxy-5S-HETE [cytosol] + 20-hydroxy-LTB5 [cytosol] + 20-hydroxy-LTB5 [endoplasmic reticulum] + 20-OH-hepoxilin A3 [cytosol] + 20-OH-hepoxilin A3 [endoplasmic reticulum] + 20-trihydroxy-LTB4 [cytosol] + 3(S),10(R)-OH-octadeca-6-trans-4,12-cis-trienoate [mitochondria] + 3(S),10(R)-OH-octadeca-6-trans-4,12-cis-trienoate [peroxisome] + 5(S),6(S)-epoxy-15(R)-HEPE [nucleus] + 5(S)-HEPE [peroxisome] + 5(S)-HpEPE [nucleus] + 5,12,18R-TriHEPE [cytosol] + 5,12,20-TriHETE [cytosol] + 5,12-dihydroxy-(6E)-LTB5 [cytosol] + 5,15-DiHETE [cytosol] + 5,6-DHET [cytosol] + 5,6-EET [endoplasmic reticulum] + 5,6-epoxy-(8Z)-tetradecenoic acid [cytosol] + 5-oxo-12(R)-hydroxy-eicosa-(8E,10E,14Z)-trienoyl-CoA [cytosol] + 5-oxo-12(R)-hydroxy-eicosa-(8E,10E,14Z)-trienoyl-CoA [endoplasmic reticulum] + 5-oxo-12(S)-hydroxy-eicosa-(8E,10E,14Z)-trienoyl-CoA [cytosol] + 5-oxo-12(S)-hydroxy-eicosa-(8E,10E,14Z)-trienoyl-CoA [endoplasmic reticulum] + 6,7-dihydro-12-epi-LTB4 [cytosol] + 6,7-dihydro-12-epi-LTB4 [mitochondria] + 6,7-dihydro-12-epi-LTB4 [peroxisome] + 6,7-dihydro-LTB4 [cytosol] + 6,7-dihydro-LTB4 [mitochondria] + 6,7-dihydro-LTB4 [peroxisome] + 6,7-dihydro-LTB4 [endoplasmic reticulum] + 6-oxo-prostaglandin E1 [cytosol] + 6-oxo-prostaglandin F1alpha [endoplasmic reticulum] + 6-trans-12-epi-LTB4 [cytosol] + 6-trans-12-epi-LTB4 [mitochondria] + 6-trans-12-epi-LTB4 [peroxisome] + 6-trans-LTB4 [cytosol] + 6-trans-LTB4 [mitochondria] + 6-trans-LTB4 [peroxisome] + 7-HETE [cytosol] + 8(S)-HETE [cytosol] + 8,9-DHET [cytosol] + 8,9-EET [endoplasmic reticulum] + 8,9-epoxy-(5Z)-tetradecenoic acid [cytosol] + 8-HETE [cytosol] + 9-HETE [cytosol] + hepoxilin A3-c [cytosol] + hepoxilin A3-c [peroxisome] + leukotriene D5 [cytosol] + lipoxin A4 [nucleus] + lipoxin A4 [peroxisome] + lipoxin A4 [endoplasmic reticulum] + lipoxin B4 [peroxisome] + lipoxin B4 [endoplasmic reticulum] + malonic-dialdehyde [cytosol] + N-acetyl-LTE4 [cytosol] + N-acetyl-LTE4 [nucleus] + omega-carboxy-trinor-LTB4 [mitochondria] + omega-carboxy-trinor-LTB4 [peroxisome] + prostaglandin E2 [endoplasmic reticulum] + prostaglandin E3 [nucleus] + prostaglandin H1 [endoplasmic reticulum] + prostaglandin J2 [endoplasmic reticulum] + prostaglandin-PGB2-glyceryl ester [cytosol] + prostaglandin-PGE2-1-glyceryl ester [cytosol] + prostaglandin-PGE2-3-glyceryl ester [cytosol] + S-(11-hydroxy-9-deoxy-delta12-PGD2)-glutathione [cytosol] + S-(11-OH-9-deoxy-delta9,12-PGD2)-glutathione [cytosol] + S-(PGA1)-glutathione [cytosol] + S-(PGA2)-glutathione [cytosol] + S-(PGJ2)-glutathione [cytosol] + trioxilin A3 [cytosol] + trioxilin A3 [peroxisome] + trioxilin A3 [endoplasmic reticulum] + trioxilin B3 [cytosol] → arachidonate derivatives [extracellular]. MAR00036, no gene assigned.
- 16alpha-hydroxyestrone [cytosol] + 16alpha-hydroxyestrone [endoplasmic reticulum] + 19-hydroxytestosterone [endoplasmic reticulum] + 21-hydroxyallopregnanolone [cytosol] + 27alpha-hydroxy-7-dehydrocholesterol [cytosol] + 2-hydroxy-17beta-estradiol-1-S-glutathione [cytosol] + 2-hydroxy-17beta-estradiol-1-S-glutathione [mitochondria] + 2-hydroxy-17beta-estradiol-1-S-glutathione [peroxisome] + 2-hydroxy-17beta-estradiol-1-S-glutathione [endoplasmic reticulum] + 2-hydroxy-17beta-estradiol-4-S-glutathione [cytosol] + 2-hydroxy-17beta-estradiol-4-S-glutathione [mitochondria] + 2-hydroxy-17beta-estradiol-4-S-glutathione [peroxisome] + 2-hydroxy-17beta-estradiol-4-S-glutathione [endoplasmic reticulum] + 2-hydroxy-3-methoxy-17beta-estradiol [cytosol] + 2-hydroxy-3-methoxyestrone [cytosol] + 2-hydroxyestradiol-17beta [lysosome] + 2-hydroxyestradiol-17beta [endoplasmic reticulum] + 2-hydroxyestrone-1-S-glutathione [cytosol] + 2-hydroxyestrone-1-S-glutathione [mitochondria] + 2-hydroxyestrone-1-S-glutathione [peroxisome] + 2-hydroxyestrone-1-S-glutathione [endoplasmic reticulum] + 2-hydroxyestrone-4-S-glutathione [cytosol] + 2-hydroxyestrone-4-S-glutathione [mitochondria] + 2-hydroxyestrone-4-S-glutathione [peroxisome] + 2-hydroxyestrone-4-S-glutathione [endoplasmic reticulum] + 2-methoxyestradiol-17beta [cytosol] + 2-methoxyestrone [cytosol] + 2-methoxyestrone [endoplasmic reticulum] + 3alpha,7alpha,12alpha,25-tetrahydroxy-5beta-cholestane-24-one [endoplasmic reticulum] + 3-monoiodo-L-thyronine [endoplasmic reticulum] + 3-O-methyldopa [cytosol] + 4-(2-amino-3-hydroxyphenyl)-4-oxobutanoic acid-O-glucoside [cytosol] + 4-(methylnitrosamino)-1-(1-oxido-3-pyridinyl)-1-butanone [cytosol] + 4,6,7-trihydroxy-1,2,3,4-tetrahydroisoquinoline [cytosol] + 4,6-dihydroxyquinoline [cytosol] + 4,8-dihydroxyquinoline [cytosol] + 4-hydroxy-17beta-estradiol-2-S-glutathione [cytosol] + 4-hydroxy-17beta-estradiol-2-S-glutathione [mitochondria] + 4-hydroxy-17beta-estradiol-2-S-glutathione [peroxisome] + 4-hydroxy-17beta-estradiol-2-S-glutathione [endoplasmic reticulum] + 4-hydroxy-2-nonenal [cytosol] + 4-hydroxyestrone-2-S-glutathione [cytosol] + 4-hydroxyestrone-2-S-glutathione [mitochondria] + 4-hydroxyestrone-2-S-glutathione [peroxisome] + 4-hydroxyestrone-2-S-glutathione [endoplasmic reticulum] + 4-methoxy-17beta-estradiol [cytosol] + 4-methoxyestrone [cytosol] + allopregnanolone [cytosol] + estrone-2,3-semiquinone [endoplasmic reticulum] + estrone-3,4-semiquinone [endoplasmic reticulum] + methaneselenol [cytosol] → steroids [extracellular]. MAR00037, no gene assigned.
- 0.505626 alanine [cytosol] + 0.35926 arginine [cytosol] + 0.279425 asparagine [cytosol] + 0.352607 aspartate [cytosol] + 20.7045 ATP [cytosol] + 0.020401 cholesterol [cytosol] + 0.011658 CL pool [cytosol] + 0.039036 CTP [cytosol] + 0.046571 cysteine [cytosol] + 0.013183 dATP [nucleus] + 0.009442 dCTP [nucleus] + 0.009898 dGTP [nucleus] + 0.013091 dTTP [nucleus] + 0.275194 glucose-6-phosphate [cytosol] + 0.385872 glutamate [cytosol] + 0.325996 glutamine [cytosol] + 0.538891 glycine [cytosol] + 0.036117 GTP [cytosol] + 20.6508 H2O [cytosol] + 0.126406 histidine [cytosol] + 0.286078 isoleucine [cytosol] + 0.545544 leucine [cytosol] + 0.592114 lysine [cytosol] + 0.153018 methionine [cytosol] + 0.154463 PC-LD pool [cytosol] + 0.055374 PE-LD pool [cytosol] + 0.259466 phenylalanine [cytosol] + 0.023315 PI pool [cytosol] + 0.412484 proline [cytosol] + 0.005829 PS-LD pool [cytosol] + 0.392525 serine [cytosol] + 0.017486 SM pool [cytosol] + 0.31269 threonine [cytosol] + 0.013306 tryptophan [cytosol] + 0.159671 tyrosine [cytosol] + 0.053446 UTP [cytosol] + 0.352607 valine [cytosol] + 0.002914 PG-CL pool [cytosol] → 20.6508 ADP [cytosol] + 20.6508 H+ [cytosol] + 20.6508 Pi [cytosol] + biomass [cytosol]. Generic Human Biomass Reaction, no gene assigned. Closed in the default model.
- 0.50563 alanine + 0.35926 arginine + 0.27942 asparagine + 0.35261 aspartate + 20.7045 ATP + 0.020401 cholesterol + 0.011658 CL pool + 0.039036 CTP + 0.046571 cysteine + 0.27519 glucose-6-phosphate + 0.38587 glutamate + 0.326 glutamine + 0.53889 glycine + 0.036117 GTP + 20.6508 H2O + 0.12641 histidine + 0.28608 isoleucine + 0.54554 leucine + 0.59211 lysine + 0.15302 methionine + 0.15446 PC-LD pool + 0.055374 PE-LD pool + 0.25947 phenylalanine + 0.023315 PI pool + 0.41248 proline + 0.005829 PS-LD pool + 0.39253 serine + 0.017486 SM pool + 0.31269 threonine + 0.013306 tryptophan + 0.15967 tyrosine + 0.053446 UTP + 0.35261 valine + 0.002914 PG-CL pool → 20.6508 ADP + 20.6508 H+ + 20.6508 Pi + biomass in the cytosol. Biomass maintenance reaction without replication precursors, no gene assigned. Closed in the default model.
- 20.7045 ATP + 0.020401 cholesterol + 0.011658 CL pool + 0.27519 glucose-6-phosphate + 20.6508 H2O + 0.15446 PC-LD pool + 0.055374 PE-LD pool + 0.023315 PI pool + 0.005829 PS-LD pool + 0.017486 SM pool + 0.002914 PG-CL pool → 20.6508 ADP + 20.6508 H+ + 20.6508 Pi + biomass in the cytosol. Biomass maintenance reaction without replication, transcription, and translation precursors, no gene assigned. Closed in the default model.
- 0.0721 glycyl-tRNA(gly) + 0.0801 L-alanyl-tRNA(ala) + 0.0512 L-arginyl-tRNA(arg) + 0.0375 L-asparaginyl-tRNA(asn) + 0.0556 L-aspartyl-tRNA(asp) + 0.0183 L-cysteinyl-tRNA(cys) + 0.0428 L-glutaminyl-tRNA(gln) + 0.0783 L-glutamyl-tRNA(glu) + 0.0228 L-histidyl-tRNA(his) + 0.0442 L-isoleucyl-tRNA(ile) + 0.0911 L-leucyl-tRNA(leu) + 0.0719 L-lysyl-tRNA(lys) + 0.0222 L-methionyl-tRNA(met) + 0.0368 L-phenylalanyl-tRNA(phe) + 0.051 L-prolyl-tRNA(pro) + 0.0661 L-seryl-tRNA(ser) + 0.0535 L-threonyl-tRNA(thr) + 0.0098 L-tryptophanyl-tRNA(trp) + 0.0281 L-tyrosyl-tRNA(tyr) + 0.0667 L-valyl-tRNA(val) → 0.0801 tRNA(ala) + 0.0512 tRNA(arg) + 0.0375 tRNA(asn) + 0.0556 tRNA(asp) + 0.0183 tRNA(cys) + 0.0428 tRNA(gln) + 0.0783 tRNA(glu) + 0.0721 tRNA(gly) + 0.0228 tRNA(his) + 0.0442 tRNA(ile) + 0.0911 tRNA(leu) + 0.0719 tRNA(lys) + 0.0222 tRNA(met) + 0.0368 tRNA(phe) + 0.051 tRNA(pro) + 0.0661 tRNA(ser) + 0.0535 tRNA(thr) + 0.0098 tRNA(trp) + 0.0281 tRNA(tyr) + 0.0667 tRNA(val) + protein pool biomass in the cytosol. Protein pool for biomass reaction, no gene assigned.
- 45 ATP [cytosol] + 0.0267 DNA [nucleus] + 45 H2O [cytosol] + 0.1124 RNA [cytosol] + 0.4062 glycogen [cytosol] + 0.0012 cofactor pool biomass [cytosol] + 5.3375 protein pool biomass [cytosol] + 0.2212 lipid pool biomass [cytosol] + 0.4835 metabolite pool biomass [cytosol] → 45 ADP [cytosol] + 45 H+ [cytosol] + 45 Pi [cytosol] + biomass [cytosol]. Generic human cell biomass reaction, no gene assigned. Closed in the default model.
- 0.1155 cholesterol + 0.0115 cholesterol-ester pool + 0.0205 CL pool + 0.5029 PC-LD pool + 0.1905 PE-LD pool + 0.0692 PI pool + 0.019 PS-LD pool + 0.0613 SM pool + 0.0096 PG-CL pool → lipid pool biomass in the cytosol. Lipid pool for biomass reaction, no gene assigned.
- 0.0043 (S)-dihydroorotate + 0.0014 2,3-bisphospho-D-glycerate + 0.0022 3-phospho-D-glycerate + 0.0025 3-phosphoserine + 0.0002 acetyl-CoA + 0.0033 ADP + 0.0046 AKG + 0.0404 alanine + 0.0002 AMP + 0.0015 arginine + 0.0012 asparagine + 0.0865 aspartate + 0.0271 ATP + 0.0034 citrate + 0.0234 CoA + 0.0052 CTP + 0.0005 cysteine + 0.0001 dAMP + 0.0002 dCMP + 0.0094 DHAP + 0.0088 fructose-1,6-bisphosphate + 0.0006 fructose-6-phosphate + 0.0028 fumarate + 0.0008 D-glyceraldehyde 3-phosphate + 0.0002 GDP + 0.0039 glucose-6-phosphate + 0.3694 glutamate + 0.0998 glutamine + 0.0215 glycine + 0.0001 GMP + 0.0179 GSH + 0.0001 GSSG + 0.0039 GTP + 0.0024 histidine + 0.0002 isocitrate + 0.0102 isoleucine + 0.0102 leucine + 0.0029 lysine + 0.0081 malate + 0.0037 methionine + 0.0029 NAD+ + 0.0004 NADH + 0.0002 NADP+ + 0.0004 NADPH + 0.0049 phenylalanine + 0.0102 phenylpyruvate + 0.0071 proline + 0.034 pyruvate + 0.0002 ribose-5-phosphate + 0.0282 serine + 0.0388 threonine + 0.001 tryptophan + 0.0054 tyrosine + 0.0008 UDP + 0.0088 UDP-glucose + 0.0006 UDP-glucuronate + 0.052 UDP-N-acetylglucosamine + 0.0102 UTP + 0.0088 valine → metabolite pool biomass in the cytosol. Small metabolite pool for biomass reaction, no gene assigned.
- 0.0345 11-cis-retinol [cytosol] + 0.0172 18-hydroxy-all-trans-retinoate [cytosol] + 0.0172 18-hydroxy-all-trans-retinoate [endoplasmic reticulum] + 0.0172 24-oxo-1alpha,23,25-trihydroxyvitamin D3 [cytosol] + 0.0172 24-oxo-1alpha,23,25-trihydroxyvitamin D3 [mitochondria] + 0.0172 25-hydroxyvitamin D3-26,23-lactone [cytosol] + 0.0172 25-hydroxyvitamin D3-26,23-lactone [mitochondria] + 0.0345 3-carboxy-alpha-chromanol [cytosol] + 0.0172 4-hydroxyvitamin A1 [cytosol] + 0.0172 4-hydroxyvitamin A1 [endoplasmic reticulum] + 0.0172 4-OH-13-cis-retinal [cytosol] + 0.0172 4-OH-13-cis-retinal [endoplasmic reticulum] + 0.0172 4-OH-retinal [cytosol] + 0.0172 4-OH-retinal [endoplasmic reticulum] + 0.0345 4-oxo-13-cis-retinoate [endoplasmic reticulum] + 0.0172 4-oxo-9-cis-retinal [cytosol] + 0.0172 4-oxo-9-cis-retinal [endoplasmic reticulum] + 0.0172 4-oxo-9-cis-retinoyl-beta-glucuronide [cytosol] + 0.0172 4-oxo-9-cis-retinoyl-beta-glucuronide [endoplasmic reticulum] + 0.0172 4-oxo-all-trans-retinoate [cytosol] + 0.0172 4-oxo-all-trans-retinoate [endoplasmic reticulum] + 0.0345 4-oxoretinol [cytosol] + 0.0345 5,8-epoxy-13-cis-retinoate [cytosol] + 0.0345 9-cis-retinol [cytosol] + 0.0345 biotin [cytosol] + 0.0345 cobamide-coenzyme [mitochondria] + 0.0345 FADH2 [cytosol] + 0.0345 gamma-CEHC-glucuronide [cytosol] + 0.0345 heme [mitochondria] + 0.0345 L-carnitine [cytosol] + 0.0345 lipoic acid [cytosol] + 0.0345 N-retinylidene-N-retinylethanolamine [cytosol] + 0.0345 pyridoxal-phosphate [cytosol] + 0.0345 riboflavin [cytosol] + 0.0345 tetrahydrobiopterin [cytosol] + 0.0345 THF [cytosol] + 0.0345 thiamin-PP [cytosol] + 0.0345 ubiquinol [mitochondria] → cofactor pool biomass [cytosol]. Cofactors and vitamins pool for biomass reaction, no gene assigned.